One subsystem of 9305 (GEMsforTrophicLevels), a genome-scale metabolic model of Sarcophilus harrisii: 8 reactions and 3 genes.

- (3S)-citramalyl-CoA ⇌ H2O + itaconyl-CoA in the mitochondria. HMR_8664 (EC 4.2.1.56), no gene assigned.
- CoA + GTP + itaconate ⇌ GDP + itaconyl-CoA + Pi in the mitochondria. HMR_8662 (EC 6.2.1.5), encoded by (SUCLG1 and SUCLG2) or (SUCLG1 and SUCLA2).
- ADP + itaconyl-CoA + Pi ⇌ ATP + CoA + itaconate in the mitochondria. HMR_8663 (EC 6.2.1.5), encoded by (SUCLG1 and SUCLG2) or (SUCLG1 and SUCLA2).
- (3S)-citramalyl-CoA ⇌ H2O + mesaconyl-CoA in the mitochondria. HMR_8665 (EC 4.2.1.56), no gene assigned.
- ADP + mesaconyl-CoA + Pi ⇌ ATP + CoA + mesaconate in the mitochondria. HMR_8667 (EC 6.2.1.5), encoded by (SUCLG1 and SUCLG2) or (SUCLG1 and SUCLA2).
- CoA + GTP + mesaconate ⇌ GDP + mesaconyl-CoA + Pi in the mitochondria. HMR_8668 (EC 6.2.1.5), encoded by (SUCLG1 and SUCLG2) or (SUCLG1 and SUCLA2).
- H2O + mesaconyl-CoA → acetyl-CoA + pyruvate in the mitochondria. HMR_8669, no gene assigned.
- (3S)-citramalyl-CoA → acetyl-CoA + pyruvate in the mitochondria. HMR_8666 (EC 4.1.3.25), no gene assigned.

Genes: SUCLG1, SUCLG2, SUCLA2

Subsystem: C5-branched dibasic acid metabolism